Tyrosine metabolism in Erythrobacter marinus KCTC 23554
Subsystem of EMBL GEMs Erythrobacter marinus KCTC 23554, a genome-scale metabolic model of Erythrobacter marinus KCTC 23554. It holds 4 reactions and 4 genes.
The model file names no subsystems; reactions are grouped by the subsystem or pathway that their identifiers have in BiGG, VMH, KEGG or MetaCyc, so a group may be only a fragment of its pathway.

reaction | equation | compartment | EC | gene rule | PMID
4 Hydroxyphenylpyruvateoxygen oxidoreductase | 3-(4-Hydroxyphenyl)pyruvate + O2 → CO2 + Homogentisate | cytosol | 1.13.11.27 | WP_047093754.1 | -
Homogentisateoxygen 1 2 oxidoreductase  decyclizing | O2 + Homogentisate → H+ + 4 Maleylacetoacetate | cytosol | 1.13.11.5 | WP_047094321.1 | -
Maleylacetoacetate isomerase | 4 Maleylacetoacetate → 4 Fumarylacetoacetate | cytosol | 5.2.1.2 | WP_047094322.1 | -
Fumarylacetoacetase | H2O + 4 Fumarylacetoacetate → Acetoacetate + Fumarate + H+ | cytosol | 3.7.1.2 | WP_047094320.1 | -